Organism: Tripterygium wilfordii
Source: MapMan bin assignment (PLAZA 5.0)

Genes assigned to this bin (1):
- TWI15G0268

MapMan bin: RNA biosynthesis > RNA polymerase II-dependent transcription > transcription co-activation > TFIId complex > component TAF11
Identifier: 15.3.4.2.7
Parent bin: RNA biosynthesis > RNA polymerase II-dependent transcription > transcription co-activation > TFIId complex
